Organism: Piedraia hortae CBS 480.64. Proteins placed by automatic annotation (unreviewed entries).

Sub-pathway: L-threonine from L-aspartate
Step 2 of 5: aspartate-semialdehyde dehydrogenase (EC 1.2.1.11). Genes: K470DRAFT_276108 (A0A6A7C2F1)
  L-aspartate 4-semialdehyde + phosphate + NADP(+) = 4-phospho-L-aspartate + NADPH + H(+) [RHEA:24284]
Step 3 of 5: homoserine dehydrogenase (EC 1.1.1.3). Genes: K470DRAFT_254709 (A0A6A7C9Z5)
  L-homoserine + NADP(+) = L-aspartate 4-semialdehyde + NADPH + H(+) [RHEA:15761]

Not placed at a step:
Other members. Genes: K470DRAFT_234729 (A0A6A7BVA2)

Pathway: L-threonine biosynthesis (amino-acid biosynthesis) in Piedraia hortae CBS 480.64.
